Isopentenyl diphosphate biosynthesis via mevalonate pathway in Pardalotus punctatus

Class: Isoprenoid biosynthesis. Proteins placed by automatic annotation (unreviewed entries).

Sub-pathway: isopentenyl diphosphate from (R)-mevalonate
Step 1 of 3: mevalonate kinase (EC 2.7.1.36). Genes: Mvk (PARPUN_R00882, A0A7L3I3P2)
  (R)-mevalonate + ATP = (R)-5-phosphomevalonate + ADP + H(+) [RHEA:17065]

Not placed at a step:
Other members. Genes: Pmvk (PARPUN_R01188, A0A7L3IZZ4)
